(R)-pantothenate biosynthesis in Mycobacterium triviale

Class: Cofactor biosynthesis. Proteins placed by automatic annotation (unreviewed entries).

Sub-pathway: (R)-pantoate from 3-methyl-2-oxobutanoate
Step 1 of 2: 3-methyl-2-oxobutanoate hydroxymethyltransferase (EC 2.1.2.11). Genes: panB (AWC30_10965, A0A1X2EK83)
  (6R)-5,10-methylene-5,6,7,8-tetrahydrofolate + 3-methyl-2-oxobutanoate + H2O = 2-dehydropantoate + (6S)-5,6,7,8-tetrahydrofolate [RHEA:11824]
Step 2 of 2: 2-dehydropantoate 2-reductase (EC 1.1.1.169). Genes: AWC30_13330 (A0A1X2EGX0)
  (R)-pantoate + NADP(+) = 2-dehydropantoate + NADPH + H(+) [RHEA:16233]

Sub-pathway: beta-alanine from L-aspartate
Step 1 of 1: aspartate 1-decarboxylase (EC 4.1.1.11). Genes: panD (AWC30_12010, A0A1X2EI47)
  L-aspartate + H(+) = beta-alanine + CO2 [RHEA:19497]

Sub-pathway: (R)-pantothenate from (R)-pantoate and beta-alanine
Step 1 of 1: pantoate--beta-alanine ligase (AMP-forming) (EC 6.3.2.1). Genes: panC (AWC30_12015, A0A1X2EI81)
  (R)-pantoate + beta-alanine + ATP = (R)-pantothenate + AMP + diphosphate + H(+) [RHEA:10912]
